Pathway: RNA polymerase - Xanthomonas axonopodis Xac29-1
KEGG pathway xao03020
Organism: Xanthomonas axonopodis Xac29-1 (Prokaryotes > Bacteria > other Gammaproteobacteria > Xanthomonas)
Genes are placed on KEGG's reference pathway by orthology. The organism may not use every step.
Only part of this genome's gene assignments is listed here.
Class: Genetic Information Processing > Transcription

[Genes]
  XAC29_05035: DNA-directed RNA polymerase subunit alpha [K03040; EC 2.7.7.6]
  rpoB (XAC29_04880): DNA-directed RNA polymerase subunit beta [K03043; EC 2.7.7.6]
  XAC29_04885: DNA-directed RNA polymerase subunit beta' [K03046; EC 2.7.7.6]
  rpoZ (XAC29_17290): DNA-directed RNA polymerase subunit omega [K03060; EC 2.7.7.6]
